Lipopolysaccharide biosynthesis in Porphyromonas crevioricanis

Class: Bacterial outer membrane biogenesis. Proteins placed by automatic annotation (unreviewed entries).

Member: 3-deoxy-8-phosphooctulonate synthase (EC 2.5.1.55). Genes: kdsA (NCTC12858_01512, A0A2X4PQ34)
  D-arabinose 5-phosphate + phosphoenolpyruvate + H2O = 3-deoxy-alpha-D-manno-2-octulosonate-8-phosphate + phosphate [RHEA:14053]
